2758443.3 (emmamglass/ProbioticsAndWomensHealth): Thiamine metabolism
Organism: Mixta mediterraneensis
11 reactions and 15 genes.
The model file names no subsystems; reactions are grouped by the subsystem or pathway that their identifiers have in BiGG, VMH, KEGG or MetaCyc, so a group may be only a fragment of its pathway.
Gene identifiers with a prefix, such as pagc:BEE12_11490, appear to be sequence matches in KEGG and can belong to other species.

1. 1-Deoxy-D-Xylulose-5-Phosphate Synthase (rxn27845_c), EC 2.2.1.7
   Pyruvate + H+ + Glyceraldehyde3-phosphate → 1-deoxy-D-xylulose5-phosphate + CO2  (cytosol)
   Genes: pagc:BEE12_11490

2. Hydroxyethylthiazole Kinase (rxn31983_c), EC 2.7.1.50
   4-Methyl-5--2-hydroxyethyl-thiazole + ATP ⇌ 4-Methyl-5--2-phosphoethyl-thiazole + ADP + H+  (cytosol)
   Genes: pva:Pvag_2010

3. Tmp-Ppase (rxn29006_c), EC 2.5.1.3
   4-Amino-2-methyl-5-diphosphomethylpyrimidine + H+ + 4-Methyl-5--2-phosphoethyl-thiazole ⇌ PPi + Thiamine phosphate  (cytosol)
   Genes: pagc:BEE12_07875

4. Rxnqt-4191.D (rxn33098_c), EC 3.1.3.-, 3.1.3.100, 3.1.3.2
   Thiamine phosphate + H2O → Thiamin + Phosphate + H+  (cytosol)
   Genes: pao:Pat9b_2358 or psuu:Psuf_007680 or pagg:AL522_21185 or llm:llmg_1854

5. Thiamin Diphosphate Phosphohydrolase (rxn31790_c), EC 3.6.1.15
   TPP + H2O ⇌ Phosphate + H+ + Thiamine phosphate  (cytosol)
   Genes: psuu:Psuf_007680 or pagg:AL522_21185

6. ATP:thiamine phosphotransferase (rxn01538_c), EC 2.7.1.89
   ADP + Thiamine phosphate → ATP + Thiamin  (cytosol)
   Genes: pagg:AL522_11885 or paj:PAJ_0842

7. ATP:thiamin-phosphate phosphotransferase (rxn38718_c), EC 2.7.4.16
   ATP + Thiamine phosphate → ADP + TPP  (cytosol)
   Genes: pagc:BEE12_11475

8. glycine oxidase (rxn07295_c), EC 1.4.3.19
   Glycine → Iminoglycine + 2 H+  (cytosol)
   Genes: pey:EE896_20405 or rhi:NGR_b02920

9. Hydroxymethylpyrimidine Kinase (Phosphorylating) (rxn28046_c), EC 2.7.1.49
   Toxopyrimidine + ATP ⇌ ADP + H+ + 4-Amino-5-phosphomethyl-2-methylpyrimidine  (cytosol)
   Genes: kln:LH22_09425

10. Hydroxymethylpyrimidine Phosphokinase (rxn28109_c), EC 2.7.4.7
   4-Amino-5-phosphomethyl-2-methylpyrimidine + ATP ⇌ ADP + 4-Amino-2-methyl-5-diphosphomethylpyrimidine  (cytosol)
   Genes: kln:LH22_09425

11. Thiamin Hydrolase (rxn32104_c), EC 3.5.99.2
   Toxopyrimidine + 4-Methyl-5--2-hydroxyethyl-thiazole → H2O + Thiamin  (cytosol)
   Genes: kmi:VW41_10980 or srl:SOD_c29420

Genes: pagc:BEE12_11490, pao:Pat9b_2358, psuu:Psuf_007680, pagg:AL522_21185, llm:llmg_1854, pva:Pvag_2010, pagg:AL522_11885, paj:PAJ_0842, pagc:BEE12_11475, pey:EE896_20405, rhi:NGR_b02920, pagc:BEE12_07875, kln:LH22_09425, kmi:VW41_10980, srl:SOD_c29420